Complex: Predicted complex KLHL33-SAV1
Organism: Homo sapiens
Complex Portal accession: CPX-13405

Components:
- KLHL33 (Kelch-like protein 33, UniProt A6NCF5)
- SAV1 (Protein salvador homolog 1, UniProt Q9H4B6)

hu.MAP: huMAP3_07061.1
Evidence: machine learning method evidence used in automatic assertion (ECO:0008004)